Pathway: Nucleotide excision repair - Fusobacterium hwasookii
KEGG pathway fhw03420
Organism: Fusobacterium hwasookii (Prokaryotes > Bacteria > Fusobacteriota > Fusobacterium)
Genes are placed on KEGG's reference pathway by orthology. The organism may not use every step.
Class: Genetic Information Processing > Replication and repair

## Genes
- RN87_02145: transcription-repair coupling factor [K03723; EC 5.6.2.4]
- RN87_08505: ABC-ATPase UvrA [K03701]
- RN87_04025: excinuclease ABC subunit A [K03701]
- RN87_11035: excinuclease ABC subunit B [K03702]
- RN87_08450: excinuclease ABC subunit C [K03703]
- RN87_05610: DNA helicase II [K03657; EC 5.6.2.4]
- RN87_05960: AAA family ATPase [K03657; EC 5.6.2.4]
- RN87_08470: LexA repressor [K03657; EC 5.6.2.4]
- RN87_01145: DNA ligase [K01972; EC 6.5.1.2]
